AGORA2 Bacillus timonensis 10403023: genome-scale metabolic model of Bacillus timonensis 10403023 (version 2.01)
AGORA2 reconstructs the metabolism of human-associated microbes: drafts from KBase/ModelSEED refined with the DEMETER pipeline (Heinken et al. 2023, PMID 36658342).

The model has 1469 reactions, 1267 metabolites and 1065 genes. Metabolites by compartment: cytosol 1124, extracellular space 143.

Subsystems (reactions, genes):
- Glycerophospholipid metabolism: 178, 26
- Transport, extracellular: 163, 169
- Exchange/demand reaction: 155, 122
- Fatty acid synthesis: 124, 43
- Nucleotide interconversion: 62, 38
- Cell wall biosynthesis: 59, 34
- Valine, leucine, and isoleucine metabolism: 39, 39
- Arginine and proline metabolism: 36, 48
- Glycolysis/gluconeogenesis: 29, 41
- Folate metabolism: 25, 23
- Pentose phosphate pathway: 24, 34
- Methionine and cysteine metabolism: 24, 26
- Pyrimidine synthesis: 24, 19
- Citric acid cycle: 22, 21
- Glycine, serine, alanine, and threonine metabolism: 22, 31
- Pyrimidine catabolism: 22, 15
- Peptide metabolism: 18, 5
- Ubiquinone and other terpenoid-quinone biosynthesis: 18, 12
- Starch and sucrose metabolism: 18, 21
- Histidine metabolism: 17, 27
- Reactions with no subsystem: 17, 47
- NAD metabolism: 16, 15
- Propanoate metabolism: 15, 24
- Pyruvate metabolism: 14, 22
- Vitamin B12 metabolism: 14, 6
- Terpenoid backbone biosynthesis: 14, 12
- Pentose and glucuronate interconversions: 13, 21
- Tryptophan metabolism: 13, 22
- Aminosugar metabolism: 13, 28
- Phenylalanine metabolism: 13, 12
- CoA synthesis: 12, 12
- Vitamin B2 metabolism: 12, 18
- Purine synthesis: 11, 14
- Alanine and aspartate metabolism: 11, 21
- Purine catabolism: 10, 11
- Heme synthesis: 10, 12
- Galactose metabolism: 10, 18
- Fructose and mannose metabolism: 10, 18
- Glyoxylate and dicarboxylate metabolism: 10, 12
- Vitamin B6 metabolism: 9, 7
- Urea cycle: 9, 11
- Glutamate metabolism: 9, 13
- Thiamine metabolism: 9, 16
- Lysine metabolism: 8, 8
- Butanoate metabolism: 8, 18
- Fatty acid oxidation: 8, 13
- Plant polysaccharide degradation: 7, 9
- Tyrosine metabolism: 6, 11
- Inositol phosphate metabolism: 5, 10
- Glutathione metabolism: 5, 7
- Biotin metabolism: 5, 10
- Cholesterol metabolism: 5, 7
- Unassigned: 5, 4
- Beta-alanine metabolism: 4, 8
- Nucleotide salvage pathway: 4, 5
- Nitrogen metabolism: 4, 3
- Sulfur metabolism: 4, 10
- Aminobenzoate degradation: 3, 6
- Selenoamino acid metabolism: 3, 4
- ROS detoxification: 3, 11
- Benzoate degradation: 2, 2
- Nucleotide sugar metabolism: 2, 4
- tRNA Charging: 2, 2
- Tetrahydrobiopterin metabolism: 2, 5
- Miscellaneous: 2, 5
- Biosynthesis of siderophore group nonribosomal peptides: 2, 2
- Squalene and cholesterol synthesis: 2, 4
- Lipopolysaccharide biosynthesis: 2, 2
- Naphthalene degradation: 2, 3
- Vitamin A metabolism: 2, 4
- Methane metabolism: 1, 1
- Ascorbate and aldarate metabolism: 1, 3
- Taurine and hypotaurine metabolism: 1, 2
- O-glycan degradation: 1, 3
- Oxidative phosphorylation: 1, 1
- Lipoate metabolism: 1, 3
- Carbon fixation in photosynthetic organisms: 1, 2
- CoA catabolism: 1, 1
- Bile acid synthesis: 1, 3

Biomass reaction biomass092: 0.0079397 10-Formyltetrahydrofolate + 0.0079397 2-Demethylmenaquinone 8 + 0.0079397 5-Methyltetrahydrofolate + 0.0079397 acyl carrier protein + 0.0018061 Peptidoglycan polymer (n subunits) + 0.0079397 Adenosylcobalamin + 0.0018061 Anteisoheptadecanoyllipoteichoic acid (n=24), linked, unsubstituted + 0.0018061 Anteisoheptadecanoyllipoteichoic acid (n=24), linked, N-acetyl-D-glucosamine + 0.0018061 Anteisoheptadecanoyllipoteichoic acid (n=24), linked, D-alanine substituted + 0.0018061 Anteisoheptadecanoyllipoteichoic acid (n=24), linked, glucose substituted + 0.26756 L-alanine + 0.0079397 S-Adenosyl-L-methionine + 0.1934 L-arginine + 0.14833 L-asparagine + 0.14833 L-aspartate + 41.2914 ATP + 0.0079397 calcium(2+) + 0.0079397 Chloride + 0.0085871 cardiolipin (tetraoctadecanoyl, n-C18:0) + 0.0085871 cardiolipin (14-methyl-hexadecanoyl, anteiso-C17) + 0.0085871 cardiolipin (15-methyl-hexadecanoyl, iso-C17) + 0.0079397 Coenzyme A + 0.0079397 Co2+ + 0.026124 CTP + 0.0079397 Cu2+ + 0.056954 L-cysteine + 0.016857 dATP + 0.01002 dCTP + 0.01002 dGTP + DNA replication + 0.016857 dTTP + 0.0079397 Flavin adenine dinucleotide oxidized + 0.0079397 Fe2+ + 0.0079397 Fe3+ + 0.26101 L-glutamine + 0.26101 L-glutamate + 0.40933 Glycine + 0.0018061 glycerol teichoic acid (n=45), linked, unsubstituted + 0.0018061 glycerol teichoic acid (n=45), linked, D-ala substituted + 0.0018061 glycerol teichoic acid (n=45), linked, glucose substituted + 0.0079397 Reduced glutathione + 0.042403 GTP + 41.257 proton + 0.081948 L-histidine + 0.0018061 Isoheptadecanoyllipoteichoic acid (n=24), linked, unsubstituted + 0.0018061 Isoheptadecanoyllipoteichoic acid (n=24), linked, N-acetyl-D-glucosamine + 0.0018061 Isoheptadecanoyllipoteichoic acid (n=24), linked, D-alanine substituted + 0.0018061 Isoheptadecanoyllipoteichoic acid (n=24), linked, glucose substituted + 0.27043 L-isoleucine + 0.0079397 potassium + 0.34746 L-leucine + 0.3237 L-lysine + 0.1135 L-methionine + 0.0079397 magnesium + 0.0079397 Mn2+ + 0.0079397 Menaquinone 8 + 0.0079397 Nicotinamide adenine dinucleotide + 0.0079397 Nicotinamide adenine dinucleotide phosphate + 0.0085871 phosphatidylethanolamine (dioctadecanoyl, n-C18:0) + 0.0085871 Phosphatidylethanolamine (14-methyl-hexadecanoyl, anteiso-C17) + 0.0085871 Phosphatidylethanolamine (15-methyl-hexadecanoyl, iso-C17) + 0.0085871 Phosphatidylglycerol (dioctadecanoyl, n-C18:0) + 0.0085871 Phosphatidylglycerol (14-methyl-hexadecanoyl, anteiso-C17) + 0.0085871 Phosphatidylglycerol (15-methyl-hexadecanoyl, iso-C17) + 0.17619 L-phenylalanine + 0.0079397 Protoheme + 0.16103 L-proline + Protein biosynthesis + 0.0079397 Putrescine + 0.0079397 Pyridoxal 5-phosphate + 0.0079397 Ubiquinone-8 + 0.0079397 Riboflavin + RNA transcription + 0.21675 L-serine + 0.0079397 Siroheme + 0.0079397 sulfate + 0.0079397 Spermidine + 0.0018061 Stearoyllipoteichoic acid (n=24), linked, unsubstituted + 0.0018061 Stearoyllipoteichoic acid (n=24), linked, N-acetyl-D-glucosamine + 0.0018061 Stearoyllipoteichoic acid (n=24), linked, D-alanine substituted + 0.0018061 Stearoyllipoteichoic acid (n=24), linked, glucose substituted + 0.0018061 minor teichoic acid (acetylgalactosamine glucose phosphate, n=30) + 0.0079397 5,6,7,8-Tetrahydrofolate + 0.0079397 Thiamine diphosphate + 0.18684 L-threonine + 0.054496 L-tryptophan + 0.11104 L-tyrosine + 0.0018061 Undecaprenyl diphosphate + 0.001806 UDP-D-glucuronate + 0.028225 UTP + 0.30772 L-valine + 0.0079397 Zinc => 0.0072242 Peptidoglycan polymer (n-1 subunits) + 41.257 ADP + 0.0079397 apoprotein + Produced biomass + 0.0079397 Cobinamide + 0.0079397 5,6-Dimethylbenzimidazole + 45.354 Water + 41.2491 hydrogenphosphate + 0.1849 Diphosphate